Keratan sulfate biosynthesis in Pongo abelii
Subsystem of 9601 (GEMsforTrophicLevels), a genome-scale metabolic model of Pongo abelii. It holds 59 reactions and 23 genes.

1. HMR_7335, EC 2.4.99.6
   CMP-N-acetylneuraminate + l2fn2m2masn -> CMP + H+ + keratan sulfate I biosynthesis, precursor 1  (Golgi apparatus)
   Genes: ST3GAL3 or ST3GAL4 or ENSPPYG00000029507

2. HMR_7336
   keratan sulfate I biosynthesis, precursor 1 + UDP-N-acetylglucosamine -> H+ + keratan sulfate I biosynthesis, precursor 2 + UDP  (Golgi apparatus)
   Genes: B4GAT1 or B3GNT4 or QTGAL or B3GNT3 or B3GNT8 or B3GNT2 or B3GNT7

3. HMR_7337
   keratan sulfate I biosynthesis, precursor 2 + UDP-galactose -> H+ + keratan sulfate I biosynthesis, precursor 3 + UDP  (Golgi apparatus)
   Genes: B4GALT3 or B4GALT2 or B4GALT5 or B4GALT1

4. HMR_7338
   keratan sulfate I biosynthesis, precursor 3 + UDP-N-acetylglucosamine -> H+ + keratan sulfate I biosynthesis, precursor 4 + UDP  (Golgi apparatus)
   Genes: B4GAT1 or B3GNT4 or QTGAL or B3GNT3 or B3GNT8 or B3GNT2 or B3GNT7

5. HMR_7339, EC 2.8.2.-
   keratan sulfate I biosynthesis, precursor 4 + PAPS -> H+ + keratan sulfate I biosynthesis, precursor 5 + PAP  (Golgi apparatus)
   Genes: CHST4 or CHST6 or CHST5 or CHST2

6. HMR_7340
   keratan sulfate I biosynthesis, precursor 5 + UDP-galactose -> H+ + keratan sulfate I biosynthesis, precursor 6 + UDP  (Golgi apparatus)
   Genes: B4GALT3 or B4GALT2 or B4GALT5 or B4GALT1

7. HMR_7341
   keratan sulfate I biosynthesis, precursor 6 + UDP-N-acetylglucosamine -> H+ + keratan sulfate I biosynthesis, precursor 7 + UDP  (Golgi apparatus)
   Genes: B4GAT1 or B3GNT4 or QTGAL or B3GNT3 or B3GNT8 or B3GNT2 or B3GNT7

8. HMR_7342, EC 2.8.2.-
   keratan sulfate I biosynthesis, precursor 7 + PAPS -> H+ + keratan sulfate I biosynthesis, precursor 8 + PAP  (Golgi apparatus)
   Genes: CHST4 or CHST6 or CHST5 or CHST2

9. HMR_7343
   keratan sulfate I biosynthesis, precursor 8 + UDP-galactose -> H+ + keratan sulfate I biosynthesis, precursor 9 + UDP  (Golgi apparatus)
   Genes: B4GALT3 or B4GALT2 or B4GALT5 or B4GALT1

10. HMR_7344
   keratan sulfate I biosynthesis, precursor 9 + UDP-N-acetylglucosamine -> H+ + keratan sulfate I biosynthesis, precursor 10 + UDP  (Golgi apparatus)
   Genes: B4GAT1 or B3GNT4 or QTGAL or B3GNT3 or B3GNT8 or B3GNT2 or B3GNT7

11. HMR_7345, EC 2.8.2.-
   keratan sulfate I biosynthesis, precursor 10 + PAPS -> H+ + keratan sulfate I biosynthesis, precursor 11 + PAP  (Golgi apparatus)
   Genes: CHST4 or CHST6 or CHST5 or CHST2

12. HMR_7346
   keratan sulfate I biosynthesis, precursor 11 + UDP-galactose -> H+ + keratan sulfate I biosynthesis, precursor 12 + UDP  (Golgi apparatus)
   Genes: B4GALT3 or B4GALT2 or B4GALT5 or B4GALT1

13. HMR_7347
   keratan sulfate I biosynthesis, precursor 12 + UDP-N-acetylglucosamine -> H+ + keratan sulfate I biosynthesis, precursor 13 + UDP  (Golgi apparatus)
   Genes: B4GAT1 or B3GNT4 or QTGAL or B3GNT3 or B3GNT8 or B3GNT2 or B3GNT7

14. HMR_7348, EC 2.8.2.-
   keratan sulfate I biosynthesis, precursor 13 + PAPS -> H+ + keratan sulfate I biosynthesis, precursor 14 + PAP  (Golgi apparatus)
   Genes: CHST4 or CHST6 or CHST5 or CHST2

15. HMR_7349
   keratan sulfate I biosynthesis, precursor 14 + UDP-galactose -> H+ + keratan sulfate I biosynthesis, precursor 15 + UDP  (Golgi apparatus)
   Genes: B4GALT3 or B4GALT2 or B4GALT5 or B4GALT1

16. HMR_7350
   keratan sulfate I biosynthesis, precursor 15 + UDP-N-acetylglucosamine -> H+ + keratan sulfate I biosynthesis, precursor 16 + UDP  (Golgi apparatus)
   Genes: B4GAT1 or B3GNT4 or QTGAL or B3GNT3 or B3GNT8 or B3GNT2 or B3GNT7

17. HMR_7351, EC 2.8.2.-
   keratan sulfate I biosynthesis, precursor 16 + PAPS -> H+ + keratan sulfate I biosynthesis, precursor 17 + PAP  (Golgi apparatus)
   Genes: CHST4 or CHST6 or CHST5 or CHST2

18. HMR_7352
   keratan sulfate I biosynthesis, precursor 17 + UDP-galactose -> H+ + keratan sulfate I biosynthesis, precursor 18 + UDP  (Golgi apparatus)
   Genes: B4GALT3 or B4GALT2 or B4GALT5 or B4GALT1

19. HMR_7353
   keratan sulfate I biosynthesis, precursor 18 + UDP-N-acetylglucosamine -> H+ + keratan sulfate I biosynthesis, precursor 19 + UDP  (Golgi apparatus)
   Genes: B4GAT1 or B3GNT4 or QTGAL or B3GNT3 or B3GNT8 or B3GNT2 or B3GNT7

20. HMR_7354, EC 2.8.2.-
   keratan sulfate I biosynthesis, precursor 19 + PAPS -> H+ + keratan sulfate I biosynthesis, precursor 20 + PAP  (Golgi apparatus)
   Genes: CHST4 or CHST6 or CHST5 or CHST2

21. HMR_7355
   keratan sulfate I biosynthesis, precursor 20 + UDP-galactose -> H+ + keratan sulfate I biosynthesis, precursor 21 + UDP  (Golgi apparatus)
   Genes: B4GALT3 or B4GALT2 or B4GALT5 or B4GALT1

22. HMR_7356
   keratan sulfate I biosynthesis, precursor 21 + UDP-N-acetylglucosamine -> H+ + keratan sulfate I biosynthesis, precursor 22 + UDP  (Golgi apparatus)
   Genes: B4GAT1 or B3GNT4 or QTGAL or B3GNT3 or B3GNT8 or B3GNT2 or B3GNT7

23. HMR_7357, EC 2.8.2.-
   keratan sulfate I biosynthesis, precursor 22 + PAPS -> H+ + keratan sulfate I biosynthesis, precursor 23 + PAP  (Golgi apparatus)
   Genes: CHST4 or CHST6 or CHST5 or CHST2

24. HMR_7358
   keratan sulfate I biosynthesis, precursor 23 + UDP-galactose -> H+ + keratan sulfate I biosynthesis, precursor 24 + UDP  (Golgi apparatus)
   Genes: B4GALT3 or B4GALT2 or B4GALT5 or B4GALT1

25. HMR_7359
   keratan sulfate I biosynthesis, precursor 24 + UDP-N-acetylglucosamine -> H+ + keratan sulfate I biosynthesis, precursor 25 + UDP  (Golgi apparatus)
   Genes: B4GAT1 or B3GNT4 or QTGAL or B3GNT3 or B3GNT8 or B3GNT2 or B3GNT7

26. HMR_7360, EC 2.8.2.-
   keratan sulfate I biosynthesis, precursor 25 + PAPS -> H+ + keratan sulfate I biosynthesis, precursor 26 + PAP  (Golgi apparatus)
   Genes: CHST4 or CHST6 or CHST5 or CHST2

27. HMR_7361
   keratan sulfate I biosynthesis, precursor 26 + UDP-galactose -> H+ + keratan sulfate I biosynthesis, precursor 27 + UDP  (Golgi apparatus)
   Genes: B4GALT3 or B4GALT2 or B4GALT5 or B4GALT1

28. HMR_7362
   keratan sulfate I biosynthesis, precursor 27 + UDP-N-acetylglucosamine -> H+ + keratan sulfate I biosynthesis, precursor 28 + UDP  (Golgi apparatus)
   Genes: B4GAT1 or B3GNT4 or QTGAL or B3GNT3 or B3GNT8 or B3GNT2 or B3GNT7

29. HMR_7363, EC 2.8.2.-
   keratan sulfate I biosynthesis, precursor 28 + PAPS -> H+ + keratan sulfate I biosynthesis, precursor 29 + PAP  (Golgi apparatus)
   Genes: CHST4 or CHST6 or CHST5 or CHST2

30. HMR_7364
   keratan sulfate I biosynthesis, precursor 29 + UDP-galactose -> H+ + keratan sulfate I biosynthesis, precursor 30 + UDP  (Golgi apparatus)
   Genes: B4GALT3 or B4GALT2 or B4GALT5 or B4GALT1

31. HMR_7365
   keratan sulfate I biosynthesis, precursor 30 + UDP-N-acetylglucosamine -> H+ + keratan sulfate I biosynthesis, precursor 31 + UDP  (Golgi apparatus)
   Genes: B4GAT1 or B3GNT4 or QTGAL or B3GNT3 or B3GNT8 or B3GNT2 or B3GNT7

32. HMR_7366, EC 2.8.2.-
   keratan sulfate I biosynthesis, precursor 31 + PAPS -> H+ + keratan sulfate I biosynthesis, precursor 32 + PAP  (Golgi apparatus)
   Genes: CHST4 or CHST6 or CHST5 or CHST2

33. HMR_7367
   keratan sulfate I biosynthesis, precursor 32 + UDP-galactose -> H+ + keratan sulfate I biosynthesis, precursor 33 + UDP  (Golgi apparatus)
   Genes: B4GALT3 or B4GALT2 or B4GALT5 or B4GALT1

34. HMR_7368
   keratan sulfate I biosynthesis, precursor 33 + UDP-N-acetylglucosamine -> H+ + keratan sulfate I biosynthesis, precursor 34 + UDP  (Golgi apparatus)
   Genes: B4GAT1 or B3GNT4 or QTGAL or B3GNT3 or B3GNT8 or B3GNT2 or B3GNT7

35. HMR_7369, EC 2.8.2.-
   keratan sulfate I biosynthesis, precursor 34 + PAPS -> H+ + keratan sulfate I biosynthesis, precursor 35 + PAP  (Golgi apparatus)
   Genes: CHST4 or CHST6 or CHST5 or CHST2

36. HMR_7370
   keratan sulfate I biosynthesis, precursor 35 + UDP-galactose -> H+ + keratan sulfate I biosynthesis, precursor 36 + UDP  (Golgi apparatus)
   Genes: B4GALT3 or B4GALT2 or B4GALT5 or B4GALT1

37. HMR_7371, EC 2.8.2.17, 2.8.2.21
   keratan sulfate I biosynthesis, precursor 36 + PAPS -> H+ + keratan sulfate I + PAP  (Golgi apparatus)
   Genes: ENSPPYG00000002843 or ENSPPYG00000003331 or CHST7

38. HMR_7442, EC 2.4.99.4
   CMP-N-acetylneuraminate + core 2 -> CMP + H+ + keratan sulfate II biosynthesis, precursor 1  (Golgi apparatus)
   Genes: ST3GAL4 or ST3GAL2 or ST3GAL1

39. HMR_7443
   keratan sulfate II biosynthesis, precursor 1 + UDP-galactose -> H+ + keratan sulfate II biosynthesis, precursor 2 + UDP  (Golgi apparatus)
   Genes: B4GALT3 or B4GALT2 or B4GALT5 or B4GALT1

40. HMR_7444
   keratan sulfate II biosynthesis, precursor 2 + UDP-N-acetylglucosamine -> H+ + keratan sulfate II biosynthesis, precursor 3 + UDP  (Golgi apparatus)
   Genes: B4GAT1 or B3GNT4 or QTGAL or B3GNT3 or B3GNT8 or B3GNT2 or B3GNT7

41. HMR_7445
   keratan sulfate II biosynthesis, precursor 3 + UDP-galactose -> H+ + keratan sulfate II biosynthesis, precursor 4 + UDP  (Golgi apparatus)
   Genes: B4GALT3 or B4GALT2 or B4GALT5 or B4GALT1

42. HMR_7446
   keratan sulfate II biosynthesis, precursor 4 + UDP-N-acetylglucosamine -> H+ + keratan sulfate II biosynthesis, precursor 5 + UDP  (Golgi apparatus)
   Genes: B4GAT1 or B3GNT4 or QTGAL or B3GNT3 or B3GNT8 or B3GNT2 or B3GNT7

43. HMR_7447, EC 2.8.2.-
   keratan sulfate II biosynthesis, precursor 5 + PAPS -> H+ + keratan sulfate II biosynthesis, precursor 6 + PAP  (Golgi apparatus)
   Genes: CHST4 or CHST6 or CHST5 or CHST2

44. HMR_7448
   keratan sulfate II biosynthesis, precursor 6 + UDP-galactose -> H+ + keratan sulfate II biosynthesis, precursor 7 + UDP  (Golgi apparatus)
   Genes: B4GALT3 or B4GALT2 or B4GALT5 or B4GALT1

45. HMR_7449
   keratan sulfate II biosynthesis, precursor 7 + UDP-N-acetylglucosamine -> H+ + keratan sulfate II biosynthesis, precursor 8 + UDP  (Golgi apparatus)
   Genes: B4GAT1 or B3GNT4 or QTGAL or B3GNT3 or B3GNT8 or B3GNT2 or B3GNT7

46. HMR_7450, EC 2.8.2.-
   keratan sulfate II biosynthesis, precursor 8 + PAPS -> H+ + keratan sulfate II biosynthesis, precursor 9 + PAP  (Golgi apparatus)
   Genes: CHST4 or CHST6 or CHST5 or CHST2

47. HMR_7451
   keratan sulfate II biosynthesis, precursor 9 + UDP-galactose -> H+ + keratan sulfate II biosynthesis, precursor 10 + UDP  (Golgi apparatus)
   Genes: B4GALT3 or B4GALT2 or B4GALT5 or B4GALT1

48. HMR_7452, EC 2.8.2.17, 2.8.2.21
   keratan sulfate II biosynthesis, precursor 10 + PAPS -> H+ + keratan sulfate II (core 2-linked) + PAP  (Golgi apparatus)
   Genes: ENSPPYG00000002843 or ENSPPYG00000003331 or CHST7

49. HMR_7471
   core 4 + 2 UDP-galactose -> 2 H+ + keratan sulfate II (core 4-linked), biosynthesis, precursor 1 + 2 UDP  (Golgi apparatus)
   Genes: B4GALT3 or B4GALT2 or B4GALT5 or B4GALT1

50. HMR_7472, EC 2.4.99.4
   CMP-N-acetylneuraminate + keratan sulfate II (core 4-linked), biosynthesis, precursor 1 -> CMP + H+ + keratan sulfate II (core 4-linked), biosynthesis, precursor 2  (Golgi apparatus)
   Genes: ST3GAL4 or ST3GAL2 or ST3GAL1

51. HMR_7473
   keratan sulfate II (core 4-linked), biosynthesis, precursor 2 + UDP-N-acetylglucosamine -> H+ + keratan sulfate II (core 4-linked), biosynthesis, precursor 3 + UDP  (Golgi apparatus)
   Genes: B4GAT1 or B3GNT4 or QTGAL or B3GNT3 or B3GNT8 or B3GNT2 or B3GNT7

52. HMR_7474
   keratan sulfate II (core 4-linked), biosynthesis, precursor 3 + UDP-galactose -> H+ + keratan sulfate II (core 4-linked), biosynthesis, precursor 4 + UDP  (Golgi apparatus)
   Genes: B4GALT3 or B4GALT2 or B4GALT5 or B4GALT1

53. HMR_7475
   keratan sulfate II (core 4-linked), biosynthesis, precursor 4 + UDP-N-acetylglucosamine -> H+ + keratan sulfate II (core 4-linked), biosynthesis, precursor 5 + UDP  (Golgi apparatus)
   Genes: B4GAT1 or B3GNT4 or QTGAL or B3GNT3 or B3GNT8 or B3GNT2 or B3GNT7

54. HMR_7476, EC 2.8.2.-
   keratan sulfate II (core 4-linked), biosynthesis, precursor 5 + PAPS -> H+ + keratan sulfate II (core 4-linked), biosynthesis, precursor 6 + PAP  (Golgi apparatus)
   Genes: CHST4 or CHST6 or CHST5 or CHST2

55. HMR_7477
   keratan sulfate II (core 4-linked), biosynthesis, precursor 6 + UDP-galactose -> H+ + keratan sulfate II (core 4-linked), biosynthesis, precursor 7 + UDP  (Golgi apparatus)
   Genes: B4GALT3 or B4GALT2 or B4GALT5 or B4GALT1

56. HMR_7478
   keratan sulfate II (core 4-linked), biosynthesis, precursor 7 + UDP-N-acetylglucosamine -> H+ + keratan sulfate II (core 4-linked), biosynthesis, precursor 8 + UDP  (Golgi apparatus)
   Genes: B4GAT1 or B3GNT4 or QTGAL or B3GNT3 or B3GNT8 or B3GNT2 or B3GNT7

57. HMR_7479, EC 2.8.2.-
   keratan sulfate II (core 4-linked), biosynthesis, precursor 8 + PAPS -> H+ + keratan sulfate II (core 4-linked), biosynthesis, precursor 9 + PAP  (Golgi apparatus)
   Genes: CHST4 or CHST6 or CHST5 or CHST2

58. HMR_7480
   keratan sulfate II (core 4-linked), biosynthesis, precursor 9 + UDP-galactose -> H+ + keratan sulfate II (core 4-linked), biosynthesis, precursor 10 + UDP  (Golgi apparatus)
   Genes: B4GALT3 or B4GALT2 or B4GALT5 or B4GALT1

59. HMR_7481, EC 2.8.2.17, 2.8.2.21
   keratan sulfate II (core 4-linked), biosynthesis, precursor 10 + PAPS -> H+ + keratan sulfate II (core 4-linked) + PAP  (Golgi apparatus)
   Genes: ENSPPYG00000002843 or ENSPPYG00000003331 or CHST7